Organism: Malus baccata. Proteins placed by automatic annotation (unreviewed entries).

Member: glycine transaminase (EC 2.6.1.4); alanine--glyoxylate transaminase (EC 2.6.1.44). Genes: C1H46_032278 (A0A540L6X0)
  glycine + 2-oxoglutarate = glyoxylate + L-glutamate [RHEA:14089]
  glyoxylate + L-alanine = glycine + pyruvate [RHEA:24248]
Member: alanine--glyoxylate transaminase (EC 2.6.1.44); glycine transaminase (EC 2.6.1.4). Genes: C1H46_021848 (A0A540M1N4)
  glyoxylate + L-alanine = glycine + pyruvate [RHEA:24248]
  glycine + 2-oxoglutarate = glyoxylate + L-glutamate [RHEA:14089]
Other members. Genes: C1H46_005703 (A0A540NCF7), C1H46_004707 (A0A540NGU5)

Pathway: C4 acid pathway (photosynthesis) in Malus baccata.
